Phosphatidylethanolamine biosynthesis in Streptomyces paradoxus

Class: Phospholipid metabolism. Proteins placed by automatic annotation (unreviewed entries).

Sub-pathway: phosphatidylethanolamine from CDP-diacylglycerol
Step 2 of 2: phosphatidylserine decarboxylase (EC 4.1.1.65). Genes: psd (HNR57_000642, A0A7W9T772)
  a 1,2-diacyl-sn-glycero-3-phospho-L-serine + H(+) = a 1,2-diacyl-sn-glycero-3-phosphoethanolamine + CO2 [RHEA:20828]
